Pyridoxal 5'-phosphate salvage in Acidovorax carolinensis

Class: Cofactor metabolism. Proteins placed by automatic annotation (unreviewed entries).

Sub-pathway: pyridoxal 5'-phosphate from pyridoxine 5'-phosphate
Step 1 of 1: pyridoxal 5'-phosphate synthase (EC 1.4.3.5). Genes: pdxH (CBP34_09600, A0A240U3B9), pdxH (CBP36_09580, A0A240UD71)
  pyridoxine 5'-phosphate + O2 = pyridoxal 5'-phosphate + H2O2 [RHEA:15149]
  pyridoxamine 5'-phosphate + O2 + H2O = pyridoxal 5'-phosphate + H2O2 + NH4(+) [RHEA:15817]
